Organism: Zoysia pacifica
Source: PlantRegMap (part 15 of 18)

Genes with the motif in their promoter, continued:
Zpz_sc00101.1.g00110.1.am.mk, Zpz_sc01002.1.g00100.1.am.mk, Zpz_sc01149.1.g00160.1.sm.mkhc, Zpz_sc00372.1.g00360.1.sm.mk, Zpz_sc03164.1.g00020.1.am.mkhc, Zpz_sc00268.1.g00170.1.am.mk, Zpz_sc01371.1.g00100.1.am.mk, Zpz_sc01480.1.g00110.1.am.mk, Zpz_sc00115.1.g00540.1.am.mkhc, Zpz_sc00040.1.g00130.1.sm.mkhc, Zpz_sc00097.1.g00050.1.sm.mkhc, Zpz_sc00716.1.g00040.1.sm.mk, Zpz_sc01819.1.g00100.1.sm.mkhc, Zpz_sc04437.1.g00010.1.am.mk, Zpz_sc02763.1.g00090.1.sm.mk, Zpz_sc00109.1.g00230.1.sm.mkhc, Zpz_sc00603.1.g00060.1.sm.mk, Zpz_sc01860.1.g00140.1.am.mk, Zpz_sc02466.1.g00050.1.sm.mkhc, Zpz_sc03114.1.g00010.1.am.mk, Zpz_sc02048.1.g00110.1.sm.mkhc, Zpz_sc00328.1.g00140.1.sm.mk, Zpz_sc04077.1.g00020.1.sm.mkhc, Zpz_sc02421.1.g00040.1.sm.mk, Zpz_sc00217.1.g00070.1.sm.mk,
Zpz_sc00712.1.g00070.1.sm.mkhc, Zpz_sc00950.1.g00020.1.sm.mkhc, Zpz_sc01013.1.g00150.1.am.mk, Zpz_sc00013.1.g00890.1.am.mk, Zpz_sc02080.1.g00110.1.am.mk, Zpz_sc00506.1.g00010.1.sm.mkhc, Zpz_sc00918.1.g00210.1.sm.mkhc, Zpz_sc02421.1.g00100.1.am.mk, Zpz_sc00080.1.g00410.1.sm.mk, Zpz_sc00427.1.g00160.1.sm.mkhc, Zpz_sc00314.1.g00420.1.am.mk, Zpz_sc00077.1.g00210.1.am.mk, Zpz_sc00785.1.g00080.1.sm.mkhc, Zpz_sc04911.1.g00010.1.am.mk, Zpz_sc00897.1.g00220.1.sm.mk, Zpz_sc01217.1.g00030.1.sm.mk, Zpz_sc03545.1.g00060.1.sm.mkhc, Zpz_sc01200.1.g00030.1.am.mk, Zpz_sc03125.1.g00010.1.sm.mkhc, Zpz_sc00644.1.g00140.1.sm.mk, Zpz_sc00471.1.g00360.1.am.mk, Zpz_sc00412.1.g00320.1.sm.mk, Zpz_sc02462.1.g00070.1.sm.mk, Zpz_sc00175.1.g00590.1.am.mk, Zpz_sc00004.1.g00350.1.sm.mk,
Zpz_sc00007.1.g00430.1.am.mkhc, Zpz_sc02227.1.g00030.1.sm.mkhc, Zpz_sc01405.1.g00030.1.am.mk, Zpz_sc01093.1.g00120.1.sm.mkhc, Zpz_sc00268.1.g00090.1.am.mk, Zpz_sc04975.1.g00050.1.am.mk, Zpz_sc00225.1.g00140.1.sm.mk, Zpz_sc00092.1.g00450.1.sm.mk, Zpz_sc01094.1.g00010.1.am.mk, Zpz_sc02303.1.g00020.1.sm.mk, Zpz_sc00001.1.g03010.1.sm.mkhc, Zpz_sc02306.1.g00070.1.am.mkhc, Zpz_sc03909.1.g00030.1.sm.mk, Zpz_sc06446.1.g00010.1.sm.mk, Zpz_sc00486.1.g00230.1.am.mkhc, Zpz_sc03118.1.g00110.1.sm.mkhc, Zpz_sc00495.1.g00370.1.am.mk, Zpz_sc00652.1.g00070.1.sm.mk, Zpz_sc00084.1.g00370.1.es.mkhc, Zpz_sc03080.1.g00030.1.es.mkhc, Zpz_sc01337.1.g00140.1.am.mk, Zpz_sc00780.1.g00100.1.sm.mkhc, Zpz_sc04897.1.g00030.1.am.mk, Zpz_sc00032.1.g00470.1.am.mk, Zpz_sc00001.1.g00190.1.am.mkhc,
Zpz_sc00036.1.g00700.1.sm.mk, Zpz_sc01101.1.g00150.1.sm.mk, Zpz_sc02250.1.g00010.1.sm.mkhc, Zpz_sc02947.1.g00030.1.sm.mk, Zpz_sc01516.1.g00100.1.am.mk, Zpz_sc02162.1.g00100.1.am.mk, Zpz_sc03262.1.g00030.1.sm.mkhc, Zpz_sc00322.1.g00280.1.am.mkhc, Zpz_sc02704.1.g00060.1.sm.mk, Zpz_sc02051.1.g00010.1.am.mk, Zpz_sc01446.1.g00050.1.am.mkhc, Zpz_sc00005.1.g00430.1.sm.mk, Zpz_sc00470.1.g00390.1.am.mk, Zpz_sc00341.1.g00070.1.sm.mkhc, Zpz_sc00068.1.g00510.1.am.mk, Zpz_sc02558.1.g00050.1.sm.mkhc, Zpz_sc03700.1.g00030.1.am.mk, Zpz_sc02981.1.g00010.1.am.mk, Zpz_sc00239.1.g00420.1.am.mk, Zpz_sc00304.1.g00080.1.sm.mk, Zpz_sc01933.1.g00010.1.am.mk, Zpz_sc00533.1.g00340.1.am.mk, Zpz_sc00546.1.g00270.1.sm.mkhc, Zpz_sc03922.1.g00010.1.am.mk, Zpz_sc00653.1.g00230.1.sm.mk,
Zpz_sc00226.1.g00140.1.sm.mk, Zpz_sc01402.1.g00010.1.am.mk, Zpz_sc03049.1.g00020.1.sm.mkhc, Zpz_sc03097.1.g00020.1.sm.mkhc, Zpz_sc00301.1.g00080.1.am.mkhc, Zpz_sc00281.1.g00350.1.sm.mkhc, Zpz_sc03330.1.g00040.1.sm.mkhc, Zpz_sc02393.1.g00010.1.am.mk, Zpz_sc00140.1.g00560.1.am.mkhc, Zpz_sc00004.1.g00430.1.am.mkhc, Zpz_sc00113.1.g00080.1.sm.mkhc, Zpz_sc00695.1.g00170.1.am.mk, Zpz_sc01568.1.g00010.1.am.mk, Zpz_sc05231.1.g00010.1.am.mk, Zpz_sc08700.1.g00010.1.am.mk, Zpz_sc02377.1.g00070.1.am.mk, Zpz_sc00181.1.g00300.1.sm.mkhc, Zpz_sc00180.1.g00510.1.sm.mkhc, Zpz_sc00096.1.g00200.1.sm.mkhc, Zpz_sc00379.1.g00240.1.sm.mk, Zpz_sc03295.1.g00010.1.sm.mk, Zpz_sc00117.1.g00610.1.sm.mk, Zpz_sc01807.1.g00040.1.am.mk, Zpz_sc05782.1.g00010.1.am.mk, Zpz_sc02206.1.g00100.1.am.mkhc,
Zpz_sc00466.1.g00400.1.sm.mkhc, Zpz_sc04267.1.g00060.1.am.mk, Zpz_sc03735.1.g00050.1.am.mk, Zpz_sc00996.1.g00110.1.sm.mkhc, Zpz_sc00154.1.g00250.1.sm.mk, Zpz_sc01437.1.g00140.1.sm.mkhc, Zpz_sc01251.1.g00150.1.am.mkhc, Zpz_sc00121.1.g00550.1.es.mkhc, Zpz_sc00727.1.g00210.1.am.mkhc, Zpz_sc04554.1.g00020.1.sm.mk, Zpz_sc01727.1.g00180.1.sm.mk, Zpz_sc00936.1.g00030.1.sm.mkhc, Zpz_sc03594.1.g00030.1.am.mk, Zpz_sc01298.1.g00170.1.sm.mk, Zpz_sc00752.1.g00060.1.sm.mkhc, Zpz_sc03072.1.g00020.1.sm.mkhc, Zpz_sc01749.1.g00050.1.sm.mk, Zpz_sc00016.1.g00380.1.sm.mk, Zpz_sc00245.1.g00340.1.sm.mk, Zpz_sc00141.1.g00450.1.am.mk, Zpz_sc02210.1.g00020.1.sm.mkhc, Zpz_sc05637.1.g00010.1.am.mk, Zpz_sc05683.1.g00020.1.am.mk, Zpz_sc00031.1.g00870.1.es.mkhc, Zpz_sc04290.1.g00010.1.am.mkhc,
Zpz_sc01362.1.g00060.1.am.mk, Zpz_sc00392.1.g00160.1.am.mk, Zpz_sc09294.1.g00010.1.am.mk, Zpz_sc03449.1.g00010.1.am.mk, Zpz_sc02036.1.g00070.1.sm.mkhc, Zpz_sc02108.1.g00030.1.am.mk, Zpz_sc02009.1.g00020.1.sm.mkhc, Zpz_sc01736.1.g00160.1.am.mk, Zpz_sc00593.1.g00090.1.sm.mk, Zpz_sc01689.1.g00190.1.am.mk, Zpz_sc01942.1.g00090.1.am.mk, Zpz_sc02231.1.g00120.1.am.mk, Zpz_sc01946.1.g00030.1.sm.mk, Zpz_sc00785.1.g00010.1.am.mk, Zpz_sc03391.1.g00020.1.sm.mk, Zpz_sc00058.1.g00320.1.sm.mkhc, Zpz_sc01313.1.g00100.1.am.mk, Zpz_sc01957.1.g00090.1.am.mk, Zpz_sc00168.1.g00480.1.am.mk, Zpz_sc00397.1.g00200.1.sm.mkhc, Zpz_sc01482.1.g00210.1.sm.mk, Zpz_sc00991.1.g00110.1.am.mk, Zpz_sc00394.1.g00090.1.sm.mk, Zpz_sc00636.1.g00090.1.sm.mk, Zpz_sc01392.1.g00050.1.am.mk,
Zpz_sc00559.1.g00180.1.sm.mkhc, Zpz_sc00111.1.g00530.1.sm.mk, Zpz_sc03018.1.g00030.1.am.mk, Zpz_sc00911.1.g00200.1.am.mk, Zpz_sc00998.1.g00280.1.am.mk, Zpz_sc00031.1.g00640.1.sm.mkhc, Zpz_sc00286.1.g00390.1.sm.mk, Zpz_sc00273.1.g00050.1.sm.mk, Zpz_sc00046.1.g00630.1.sm.mk, Zpz_sc00983.1.g00130.1.am.mk, Zpz_sc00484.1.g00070.1.sm.mk, Zpz_sc01067.1.g00170.1.am.mk, Zpz_sc00448.1.g00150.1.am.mk, Zpz_sc01057.1.g00120.1.sm.mk, Zpz_sc00003.1.g01230.1.am.mkhc, Zpz_sc00900.1.g00150.1.sm.mkhc, Zpz_sc02349.1.g00030.1.sm.mk, Zpz_sc00393.1.g00390.1.am.mkhc, Zpz_sc01277.1.g00040.1.sm.mkhc, Zpz_sc00183.1.g00040.1.sm.mk, Zpz_sc01310.1.g00130.1.am.mk, Zpz_sc00834.1.g00030.1.sm.mk, Zpz_sc01011.1.g00060.1.am.mk, Zpz_sc00482.1.g00160.1.sm.mkhc, Zpz_sc00140.1.g00490.1.am.mkhc,
Zpz_sc00001.1.g01010.1.am.mk, Zpz_sc03845.1.g00010.1.am.mk, Zpz_sc02458.1.g00040.1.sm.mkhc, Zpz_sc00499.1.g00130.1.sm.mkhc, Zpz_sc01694.1.g00050.1.sm.mkhc, Zpz_sc00017.1.g00490.1.am.mk, Zpz_sc03119.1.g00010.1.am.mk, Zpz_sc02988.1.g00070.1.am.mk, Zpz_sc11844.1.g00010.1.am.mk, Zpz_sc00055.1.g00100.1.sm.mk, Zpz_sc00660.1.g00110.1.am.mk, Zpz_sc01827.1.g00130.1.sm.mk, Zpz_sc00043.1.g00250.1.am.mk, Zpz_sc00952.1.g00030.1.sm.mkhc, Zpz_sc01301.1.g00160.1.am.mk, Zpz_sc03007.1.g00030.1.sm.mk, Zpz_sc00410.1.g00160.1.sm.mk, Zpz_sc01010.1.g00130.1.am.mk, Zpz_sc00733.1.g00020.1.am.mk, Zpz_sc02487.1.g00030.1.am.mk, Zpz_sc02730.1.g00090.1.am.mk, Zpz_sc08608.1.g00010.1.am.mk, Zpz_sc01653.1.g00090.1.sm.mk, Zpz_sc02236.1.g00010.1.am.mk, Zpz_sc00140.1.g00140.1.sm.mkhc,
Zpz_sc00069.1.g00700.1.am.mk, Zpz_sc01024.1.g00060.1.sm.mkhc, Zpz_sc00570.1.g00080.1.am.mk, Zpz_sc02137.1.g00040.1.sm.mkhc, Zpz_sc03625.1.g00040.1.am.mkhc, Zpz_sc00024.1.g00270.1.sm.mk, Zpz_sc03394.1.g00030.1.am.mk, Zpz_sc08509.1.g00010.1.am.mk, Zpz_sc00713.1.g00010.1.sm.mk, Zpz_sc01826.1.g00060.1.sm.mkhc, Zpz_sc01223.1.g00080.1.sm.mkhc, Zpz_sc02677.1.g00070.1.sm.mkhc, Zpz_sc03566.1.g00010.1.sm.mkhc, Zpz_sc02914.1.g00050.1.am.mkhc, Zpz_sc00242.1.g00470.1.am.mk, Zpz_sc01466.1.g00090.1.am.mk, Zpz_sc00370.1.g00380.1.am.mk, Zpz_sc02095.1.g00170.1.sm.mk, Zpz_sc00232.1.g00260.1.am.mk, Zpz_sc04192.1.g00030.1.am.mk, Zpz_sc00171.1.g00100.1.sm.mkhc, Zpz_sc01700.1.g00110.1.sm.mk, Zpz_sc00671.1.g00220.1.am.mk, Zpz_sc00097.1.g00580.1.sm.mk, Zpz_sc00342.1.g00150.1.am.mk,
Zpz_sc00055.1.g00230.1.sm.mk, Zpz_sc01694.1.g00080.1.sm.mk, Zpz_sc00035.1.g00260.1.sm.mk, Zpz_sc01770.1.g00020.1.sm.mk, Zpz_sc00476.1.g00320.1.sm.mkhc, Zpz_sc04486.1.g00020.1.sm.mkhc, Zpz_sc00124.1.g00140.1.sm.mkhc, Zpz_sc00056.1.g00310.1.am.mk, Zpz_sc00032.1.g00020.1.am.mk, Zpz_sc00171.1.g00150.1.sm.mkhc, Zpz_sc00081.1.g00140.1.am.mk, Zpz_sc04161.1.g00030.1.sm.mk, Zpz_sc00419.1.g00020.1.am.mk, Zpz_sc01535.1.g00040.1.sm.mk, Zpz_sc01807.1.g00100.1.sm.mkhc, Zpz_sc00565.1.g00440.1.am.mk, Zpz_sc04010.1.g00060.1.am.mk, Zpz_sc01578.1.g00160.1.sm.mkhc, Zpz_sc03360.1.g00040.1.sm.mkhc, Zpz_sc00269.1.g00150.1.sm.mkhc, Zpz_sc00923.1.g00120.1.sm.mkhc, Zpz_sc00339.1.g00350.1.am.mk, Zpz_sc03506.1.g00040.1.am.mk, Zpz_sc01118.1.g00030.1.am.mk, Zpz_sc00702.1.g00090.1.sm.mkhc,
Zpz_sc00167.1.g00340.1.sm.mkhc, Zpz_sc03284.1.g00070.1.sm.mk, Zpz_sc03808.1.g00040.1.am.mk, Zpz_sc00121.1.g00400.1.sm.mkhc, Zpz_sc00108.1.g00590.1.am.mk, Zpz_sc00437.1.g00200.1.sm.mk, Zpz_sc00470.1.g00070.1.am.mk, Zpz_sc00840.1.g00010.1.sm.mk, Zpz_sc00161.1.g00240.1.am.mkhc, Zpz_sc02985.1.g00040.1.am.mk, Zpz_sc01930.1.g00040.1.sm.mk, Zpz_sc00461.1.g00090.1.am.mk, Zpz_sc00001.1.g02250.1.sm.mk, Zpz_sc06861.1.g00010.1.sm.mk, Zpz_sc03242.1.g00010.1.am.mk, Zpz_sc07519.1.g00010.1.am.mk, Zpz_sc00897.1.g00130.1.sm.mk, Zpz_sc00796.1.g00170.1.sm.mkhc, Zpz_sc00586.1.g00130.1.am.mk, Zpz_sc00008.1.g01260.1.am.mk, Zpz_sc00099.1.g00280.1.sm.mkhc, Zpz_sc03010.1.g00040.1.sm.mkhc, Zpz_sc01096.1.g00120.1.sm.mkhc, Zpz_sc01745.1.g00160.1.sm.mkhc, Zpz_sc00277.1.g00140.1.am.mkhc,
Zpz_sc04232.1.g00030.1.am.mkhc, Zpz_sc01296.1.g00030.1.am.mk, Zpz_sc05214.1.g00010.1.am.mk, Zpz_sc00464.1.g00220.1.am.mk, Zpz_sc01187.1.g00100.1.sm.mk, Zpz_sc02405.1.g00150.1.sm.mk, Zpz_sc01937.1.g00140.1.sm.mkhc, Zpz_sc01317.1.g00070.1.sm.mk, Zpz_sc00260.1.g00110.1.sm.mkhc, Zpz_sc00351.1.g00260.1.sm.mk, Zpz_sc05085.1.g00010.1.am.mk, Zpz_sc03190.1.g00010.1.am.mk, Zpz_sc01559.1.g00240.1.am.mk, Zpz_sc00179.1.g00080.1.sm.mkhc, Zpz_sc02071.1.g00050.1.sm.mkhc, Zpz_sc03659.1.g00040.1.sm.mk, Zpz_sc01822.1.g00080.1.sm.mkhc, Zpz_sc00529.1.g00190.1.sm.mkhc, Zpz_sc00544.1.g00200.1.sm.mk, Zpz_sc00124.1.g00110.1.am.mk, Zpz_sc04790.1.g00020.1.am.mk, Zpz_sc00522.1.g00080.1.am.mk, Zpz_sc04388.1.g00020.1.sm.mk, Zpz_sc02271.1.g00070.1.am.mk, Zpz_sc00518.1.g00050.1.am.mk,
Zpz_sc01684.1.g00130.1.sm.mkhc, Zpz_sc00774.1.g00160.1.sm.mkhc, Zpz_sc02713.1.g00050.1.am.mk, Zpz_sc02717.1.g00030.1.sm.mkhc, Zpz_sc00495.1.g00380.1.am.mk, Zpz_sc04158.1.g00050.1.am.mk, Zpz_sc00140.1.g00190.1.sm.mk, Zpz_sc01421.1.g00080.1.am.mk, Zpz_sc01579.1.g00090.1.sm.mkhc, Zpz_sc00007.1.g00930.1.sm.mk, Zpz_sc02589.1.g00050.1.sm.mk, Zpz_sc03287.1.g00040.1.sm.mk, Zpz_sc03471.1.g00080.1.am.mk, Zpz_sc02598.1.g00050.1.sm.mk, Zpz_sc01299.1.g00130.1.sm.mk, Zpz_sc01795.1.g00180.1.sm.mkhc, Zpz_sc00370.1.g00100.1.am.mk, Zpz_sc00382.1.g00400.1.sm.mkhc, Zpz_sc01005.1.g00150.1.am.mk, Zpz_sc00945.1.g00020.1.am.mkhc, Zpz_sc01370.1.g00140.1.sm.mk, Zpz_sc03538.1.g00030.1.sm.mk, Zpz_sc00033.1.g00420.1.sm.mk, Zpz_sc00026.1.g00440.1.es.mkhc, Zpz_sc00062.1.g00370.1.sm.mkhc,
Zpz_sc00700.1.g00210.1.am.mk, Zpz_sc00104.1.g00530.1.sm.mkhc, Zpz_sc00345.1.g00140.1.sm.mk, Zpz_sc04235.1.g00030.1.am.mk, Zpz_sc01792.1.g00030.1.sm.mkhc, Zpz_sc03109.1.g00040.1.am.mk, Zpz_sc03591.1.g00040.1.am.mk, Zpz_sc00176.1.g00110.1.am.mk, Zpz_sc04041.1.g00040.1.am.mk, Zpz_sc03825.1.g00030.1.am.mkhc, Zpz_sc03249.1.g00060.1.am.mk, Zpz_sc00097.1.g00250.1.am.mk, Zpz_sc03591.1.g00050.1.am.mk, Zpz_sc07483.1.g00010.1.am.mk, Zpz_sc00260.1.g00120.1.sm.mk, Zpz_sc00003.1.g00770.1.am.mk, Zpz_sc02317.1.g00010.1.sm.mkhc, Zpz_sc00767.1.g00040.1.am.mk, Zpz_sc00258.1.g00090.1.sm.mkhc, Zpz_sc02712.1.g00040.1.am.mk, Zpz_sc00527.1.g00330.1.sm.mkhc, Zpz_sc03380.1.g00030.1.am.mk, Zpz_sc05951.1.g00010.1.am.mk, Zpz_sc00093.1.g00010.1.am.mk, Zpz_sc00351.1.g00010.1.am.mk,
Zpz_sc02784.1.g00050.1.sm.mk, Zpz_sc02067.1.g00030.1.sm.mkhc, Zpz_sc01141.1.g00090.1.sm.mkhc, Zpz_sc00105.1.g00080.1.sm.mkhc, Zpz_sc00146.1.g00510.1.am.mkhc, Zpz_sc00879.1.g00060.1.sm.mkhc, Zpz_sc01314.1.g00080.1.sm.mk, Zpz_sc00036.1.g00850.1.sm.mk, Zpz_sc04074.1.g00070.1.am.mk, Zpz_sc01793.1.g00020.1.am.mk, Zpz_sc07247.1.g00010.1.am.mk, Zpz_sc00279.1.g00590.1.sm.mk, Zpz_sc04336.1.g00010.1.am.mk, Zpz_sc04850.1.g00040.1.sm.mkhc, Zpz_sc00265.1.g00020.1.sm.mk, Zpz_sc01696.1.g00200.1.sm.mkhc, Zpz_sc00104.1.g00210.1.sm.mk, Zpz_sc01963.1.g00100.1.am.mk, Zpz_sc01269.1.g00140.1.sm.mkhc, Zpz_sc00094.1.g00250.1.sm.mk, Zpz_sc01075.1.g00060.1.am.mk, Zpz_sc02460.1.g00010.1.am.mk, Zpz_sc00977.1.g00090.1.am.mk, Zpz_sc00169.1.g00180.1.am.mkhc, Zpz_sc01040.1.g00050.1.am.mk,
Zpz_sc00001.1.g01570.1.am.mk, Zpz_sc00597.1.g00050.1.am.mk, Zpz_sc02153.1.g00020.1.sm.mk, Zpz_sc03340.1.g00040.1.am.mk, Zpz_sc02403.1.g00050.1.sm.mk, Zpz_sc02109.1.g00060.1.sm.mkhc, Zpz_sc00363.1.g00400.1.am.mkhc, Zpz_sc01707.1.g00150.1.am.mkhc, Zpz_sc00013.1.g01090.1.sm.mk, Zpz_sc03319.1.g00080.1.am.mk, Zpz_sc00863.1.g00090.1.sm.mk, Zpz_sc00735.1.g00090.1.am.mk, Zpz_sc00190.1.g00040.1.sm.mk, Zpz_sc02460.1.g00090.1.am.mk, Zpz_sc01963.1.g00060.1.sm.mkhc, Zpz_sc00730.1.g00240.1.am.mk, Zpz_sc02440.1.g00130.1.sm.mkhc, Zpz_sc00117.1.g00640.1.sm.mkhc, Zpz_sc00006.1.g00370.1.sm.mk, Zpz_sc01611.1.g00150.1.am.mk, Zpz_sc01963.1.g00020.1.am.mk, Zpz_sc01476.1.g00140.1.am.mk, Zpz_sc00365.1.g00090.1.am.mk, Zpz_sc01339.1.g00030.1.sm.mkhc, Zpz_sc03680.1.g00040.1.am.mk,
Zpz_sc02647.1.g00010.1.sm.mk, Zpz_sc03612.1.g00050.1.sm.mk, Zpz_sc00168.1.g00280.1.sm.mk, Zpz_sc04247.1.g00030.1.sm.mk, Zpz_sc00314.1.g00070.1.sm.mkhc, Zpz_sc00889.1.g00110.1.sm.mk, Zpz_sc03578.1.g00030.1.sm.mk, Zpz_sc04464.1.g00040.1.sm.mkhc, Zpz_sc00119.1.g00310.1.sm.mkhc, Zpz_sc01849.1.g00080.1.sm.mkhc, Zpz_sc00794.1.g00230.1.am.mk, Zpz_sc00372.1.g00170.1.sm.mkhc, Zpz_sc04996.1.g00010.1.am.mk, Zpz_sc00236.1.g00480.1.sm.mkhc, Zpz_sc05584.1.g00030.1.am.mk, Zpz_sc04068.1.g00040.1.sm.mkhc, Zpz_sc01413.1.g00030.1.sm.mkhc, Zpz_sc00531.1.g00250.1.sm.mk, Zpz_sc00213.1.g00280.1.sm.mk, Zpz_sc01618.1.g00120.1.am.mk, Zpz_sc00330.1.g00210.1.sm.mk, Zpz_sc00279.1.g00270.1.am.mk, Zpz_sc00240.1.g00200.1.sm.mk, Zpz_sc00096.1.g00220.1.sm.mkhc, Zpz_sc00121.1.g00430.1.sm.mkhc,
Zpz_sc00908.1.g00210.1.am.mk, Zpz_sc00157.1.g00690.1.sm.mk, Zpz_sc00071.1.g00120.1.am.mk, Zpz_sc03485.1.g00020.1.am.mk, Zpz_sc01454.1.g00120.1.sm.mkhc, Zpz_sc02514.1.g00100.1.am.mk, Zpz_sc00310.1.g00040.1.sm.mkhc, Zpz_sc00931.1.g00010.1.am.mk, Zpz_sc00298.1.g00010.1.sm.mk, Zpz_sc01026.1.g00220.1.sm.mkhc, Zpz_sc00896.1.g00160.1.sm.mkhc, Zpz_sc00111.1.g00230.1.am.mk, Zpz_sc01419.1.g00090.1.sm.mk, Zpz_sc00671.1.g00030.1.am.mk, Zpz_sc04277.1.g00020.1.am.mkhc, Zpz_sc04165.1.g00020.1.sm.mk, Zpz_sc00291.1.g00290.1.sm.mkhc, Zpz_sc01720.1.g00080.1.sm.mk, Zpz_sc02528.1.g00030.1.sm.mkhc, Zpz_sc01101.1.g00180.1.am.mkhc, Zpz_sc02378.1.g00050.1.am.mk, Zpz_sc08629.1.g00010.1.am.mk, Zpz_sc02775.1.g00100.1.am.mkhc, Zpz_sc04534.1.g00020.1.am.mkhc, Zpz_sc00805.1.g00070.1.sm.mk,
Zpz_sc00095.1.g00640.1.sm.mkhc, Zpz_sc00058.1.g00400.1.am.mk, Zpz_sc00627.1.g00020.1.am.mk, Zpz_sc00004.1.g00910.1.sm.mk, Zpz_sc02597.1.g00100.1.am.mk, Zpz_sc00135.1.g00250.1.am.mk, Zpz_sc02564.1.g00010.1.am.mk, Zpz_sc00532.1.g00400.1.sm.mk, Zpz_sc06281.1.g00030.1.am.mk, Zpz_sc00111.1.g00250.1.sm.mkhc, Zpz_sc00068.1.g00230.1.sm.mk, Zpz_sc02515.1.g00100.1.am.mkhc, Zpz_sc00032.1.g00770.1.am.mk, Zpz_sc00614.1.g00250.1.am.mk, Zpz_sc01163.1.g00100.1.sm.mk, Zpz_sc01808.1.g00090.1.sm.mk, Zpz_sc01152.1.g00010.1.sm.mkhc, Zpz_sc03507.1.g00020.1.am.mk, Zpz_sc03889.1.g00010.1.am.mk, Zpz_sc01089.1.g00020.1.am.mk, Zpz_sc01160.1.g00100.1.am.mk, Zpz_sc00670.1.g00260.1.sm.mkhc, Zpz_sc01250.1.g00080.1.sm.mkhc, Zpz_sc01292.1.g00130.1.sm.mk, Zpz_sc01692.1.g00040.1.am.mkhc,
Zpz_sc00318.1.g00330.1.am.mkhc, Zpz_sc02664.1.g00060.1.am.mk, Zpz_sc01939.1.g00030.1.sm.mkhc, Zpz_sc06046.1.g00020.1.am.mk, Zpz_sc04307.1.g00020.1.am.mk, Zpz_sc02133.1.g00090.1.sm.mkhc, Zpz_sc02361.1.g00040.1.sm.mkhc, Zpz_sc01331.1.g00160.1.sm.mkhc, Zpz_sc00620.1.g00130.1.am.mkhc, Zpz_sc04373.1.g00010.1.sm.mkhc, Zpz_sc04262.1.g00050.1.am.mk, Zpz_sc00675.1.g00150.1.sm.mk, Zpz_sc02333.1.g00070.1.sm.mk, Zpz_sc00001.1.g01910.1.sm.mkhc, Zpz_sc00257.1.g00180.1.sm.mkhc, Zpz_sc00547.1.g00070.1.sm.mkhc, Zpz_sc01627.1.g00060.1.sm.mkhc, Zpz_sc00879.1.g00020.1.am.mk, Zpz_sc01035.1.g00060.1.sm.mk, Zpz_sc00110.1.g00370.1.am.mkhc, Zpz_sc00004.1.g01590.1.am.mk, Zpz_sc02611.1.g00010.1.am.mk, Zpz_sc00208.1.g00130.1.sm.mk, Zpz_sc00033.1.g00740.1.am.mk, Zpz_sc00315.1.g00300.1.sm.mk,
Zpz_sc00875.1.g00010.1.sm.mk, Zpz_sc02009.1.g00080.1.sm.mkhc, Zpz_sc01118.1.g00120.1.sm.mk, Zpz_sc01454.1.g00140.1.sm.mkhc, Zpz_sc03212.1.g00050.1.am.mk, Zpz_sc00206.1.g00440.1.sm.mk, Zpz_sc02569.1.g00040.1.am.mk, Zpz_sc00563.1.g00300.1.sm.mkhc, Zpz_sc01176.1.g00030.1.am.mk, Zpz_sc02096.1.g00040.1.am.mk, Zpz_sc00167.1.g00080.1.sm.mkhc, Zpz_sc00551.1.g00080.1.sm.mkhc, Zpz_sc00982.1.g00020.1.sm.mk, Zpz_sc01750.1.g00090.1.am.mk, Zpz_sc00592.1.g00230.1.sm.mk, Zpz_sc00060.1.g00280.1.sm.mkhc, Zpz_sc00928.1.g00270.1.am.mk, Zpz_sc00372.1.g00300.1.am.mk, Zpz_sc00448.1.g00030.1.am.mkhc, Zpz_sc03231.1.g00010.1.sm.mk, Zpz_sc00924.1.g00150.1.sm.mkhc, Zpz_sc00857.1.g00020.1.sm.mk, Zpz_sc00812.1.g00010.1.am.mk, Zpz_sc01403.1.g00030.1.am.mk, Zpz_sc00553.1.g00140.1.sm.mkhc,
Zpz_sc01579.1.g00170.1.sm.mk, Zpz_sc00155.1.g00030.1.am.mkhc, Zpz_sc00533.1.g00180.1.am.mk, Zpz_sc00341.1.g00090.1.am.mkhc, Zpz_sc00282.1.g00380.1.sm.mk, Zpz_sc00288.1.g00060.1.sm.mk, Zpz_sc00341.1.g00040.1.am.mk, Zpz_sc00851.1.g00050.1.sm.mk, Zpz_sc04905.1.g00030.1.am.mk, Zpz_sc02891.1.g00040.1.am.mk, Zpz_sc01397.1.g00210.1.am.mk, Zpz_sc00046.1.g00270.1.sm.mkhc, Zpz_sc00131.1.g00190.1.am.mk, Zpz_sc00294.1.g00340.1.am.mk, Zpz_sc00246.1.g00440.1.am.mkhc, Zpz_sc00851.1.g00220.1.sm.mkhc, Zpz_sc06513.1.g00030.1.sm.mk, Zpz_sc00141.1.g00110.1.sm.mk, Zpz_sc00183.1.g00220.1.sm.mkhc, Zpz_sc02291.1.g00080.1.am.mkhc, Zpz_sc04412.1.g00010.1.sm.mkhc, Zpz_sc03954.1.g00030.1.am.mk, Zpz_sc00034.1.g00860.1.sm.mk, Zpz_sc00103.1.g00630.1.sm.mkhc, Zpz_sc02633.1.g00050.1.sm.mk,
Zpz_sc00104.1.g00150.1.am.mk, Zpz_sc00240.1.g00010.1.am.mk, Zpz_sc00689.1.g00070.1.sm.mk, Zpz_sc06071.1.g00020.1.es.mkhc, Zpz_sc00652.1.g00310.1.sm.mkhc, Zpz_sc00866.1.g00010.1.am.mk, Zpz_sc00259.1.g00010.1.am.mk, Zpz_sc01329.1.g00120.1.sm.mkhc, Zpz_sc01028.1.g00130.1.sm.mkhc, Zpz_sc00636.1.g00010.1.sm.mkhc, Zpz_sc01552.1.g00160.1.sm.mkhc, Zpz_sc02329.1.g00030.1.am.mk, Zpz_sc00555.1.g00090.1.sm.mkhc, Zpz_sc00008.1.g00890.1.am.mk, Zpz_sc01515.1.g00100.1.sm.mkhc, Zpz_sc00768.1.g00160.1.sm.mk, Zpz_sc03627.1.g00020.1.sm.mkhc, Zpz_sc04672.1.g00030.1.sm.mkhc, Zpz_sc00357.1.g00200.1.sm.mk, Zpz_sc01128.1.g00240.1.am.mk, Zpz_sc01190.1.g00210.1.am.mk, Zpz_sc00171.1.g00190.1.sm.mk, Zpz_sc00843.1.g00160.1.am.mk, Zpz_sc00003.1.g00200.1.am.mk, Zpz_sc00939.1.g00100.1.am.mk,
Zpz_sc00946.1.g00210.1.sm.mk, Zpz_sc03735.1.g00010.1.sm.mk, Zpz_sc02834.1.g00060.1.sm.mk, Zpz_sc01676.1.g00090.1.sm.mkhc, Zpz_sc01047.1.g00180.1.am.mk, Zpz_sc00764.1.g00050.1.sm.mk, Zpz_sc01463.1.g00060.1.sm.mk, Zpz_sc00620.1.g00140.1.sm.mk, Zpz_sc00221.1.g00270.1.sm.mkhc, Zpz_sc02525.1.g00060.1.sm.mkhc, Zpz_sc02897.1.g00040.1.sm.mkhc, Zpz_sc00316.1.g00360.1.am.mkhc, Zpz_sc00861.1.g00210.1.sm.mkhc, Zpz_sc00484.1.g00060.1.sm.mk, Zpz_sc00015.1.g00680.1.am.mkhc, Zpz_sc00955.1.g00010.1.sm.mk, Zpz_sc00589.1.g00080.1.am.mk, Zpz_sc01723.1.g00110.1.am.mkhc, Zpz_sc00288.1.g00140.1.am.mk, Zpz_sc00231.1.g00180.1.am.mk, Zpz_sc02109.1.g00080.1.sm.mkhc, Zpz_sc02912.1.g00050.1.am.mk, Zpz_sc00470.1.g00260.1.am.mkhc, Zpz_sc01957.1.g00100.1.sm.mkhc, Zpz_sc00225.1.g00150.1.sm.mkhc,
Zpz_sc02607.1.g00050.1.sm.mkhc, Zpz_sc00201.1.g00220.1.sm.mk, Zpz_sc00677.1.g00010.1.sm.mk, Zpz_sc00266.1.g00380.1.sm.mkhc, Zpz_sc00889.1.g00210.1.am.mkhc, Zpz_sc00692.1.g00030.1.am.mkhc, Zpz_sc00308.1.g00030.1.sm.mk, Zpz_sc01797.1.g00030.1.am.mk, Zpz_sc02020.1.g00100.1.am.mkhc, Zpz_sc02563.1.g00050.1.sm.mk, Zpz_sc00074.1.g00700.1.am.mk, Zpz_sc01514.1.g00040.1.am.mk, Zpz_sc02289.1.g00040.1.am.mk, Zpz_sc01032.1.g00090.1.sm.mkhc, Zpz_sc00585.1.g00200.1.am.mk, Zpz_sc03910.1.g00050.1.sm.mk, Zpz_sc02575.1.g00030.1.sm.mk, Zpz_sc01397.1.g00190.1.sm.mk, Zpz_sc09875.1.g00010.1.am.mk, Zpz_sc00015.1.g00550.1.am.mk, Zpz_sc03152.1.g00040.1.sm.mkhc, Zpz_sc00740.1.g00230.1.am.mk, Zpz_sc00544.1.g00080.1.am.mk, Zpz_sc00676.1.g00030.1.sm.mk, Zpz_sc01212.1.g00190.1.sm.mkhc,
Zpz_sc00615.1.g00130.1.am.mk, Zpz_sc00007.1.g01580.1.sm.mk, Zpz_sc00579.1.g00150.1.sm.mkhc, Zpz_sc01382.1.g00090.1.sm.mkhc, Zpz_sc00052.1.g00220.1.sm.mkhc, Zpz_sc01355.1.g00020.1.am.mk, Zpz_sc00592.1.g00170.1.sm.mk, Zpz_sc01337.1.g00160.1.sm.mk, Zpz_sc00493.1.g00020.1.sm.mkhc, Zpz_sc00238.1.g00260.1.am.mk, Zpz_sc00226.1.g00010.1.am.mk, Zpz_sc00919.1.g00080.1.am.mk, Zpz_sc00697.1.g00290.1.sm.mkhc, Zpz_sc00157.1.g00500.1.sm.mk, Zpz_sc03625.1.g00010.1.am.mk, Zpz_sc00014.1.g00650.1.am.mk, Zpz_sc01713.1.g00030.1.am.mk, Zpz_sc01134.1.g00120.1.sm.mkhc, Zpz_sc01114.1.g00070.1.am.mkhc, Zpz_sc04403.1.g00020.1.am.mk, Zpz_sc00277.1.g00420.1.sm.mk, Zpz_sc00273.1.g00020.1.am.mk, Zpz_sc01189.1.g00080.1.sm.mkhc, Zpz_sc00727.1.g00100.1.sm.mk, Zpz_sc01224.1.g00260.1.sm.mkhc,
Zpz_sc02041.1.g00090.1.am.mk, Zpz_sc00406.1.g00270.1.am.mk, Zpz_sc01926.1.g00050.1.am.mk, Zpz_sc00196.1.g00500.1.sm.mkhc, Zpz_sc00944.1.g00110.1.sm.mkhc, Zpz_sc02457.1.g00020.1.am.mk, Zpz_sc00839.1.g00030.1.sm.mkhc, Zpz_sc00066.1.g00010.1.sm.mk, Zpz_sc00774.1.g00010.1.am.mk, Zpz_sc00277.1.g00100.1.sm.mkhc, Zpz_sc00029.1.g00950.1.sm.mkhc, Zpz_sc00313.1.g00180.1.sm.mk, Zpz_sc01180.1.g00050.1.am.mk, Zpz_sc00448.1.g00040.1.sm.mkhc, Zpz_sc01773.1.g00160.1.es.mkhc, Zpz_sc00835.1.g00190.1.sm.mkhc, Zpz_sc04105.1.g00020.1.sm.mkhc, Zpz_sc00033.1.g00910.1.sm.mkhc, Zpz_sc04014.1.g00030.1.am.mk, Zpz_sc00555.1.g00120.1.am.mkhc, Zpz_sc00237.1.g00650.1.sm.mkhc, Zpz_sc03583.1.g00060.1.am.mk, Zpz_sc04651.1.g00020.1.sm.mkhc, Zpz_sc00452.1.g00180.1.sm.mkhc, Zpz_sc00146.1.g00540.1.sm.mk,
Zpz_sc00395.1.g00030.1.am.mk, Zpz_sc02697.1.g00030.1.sm.mk, Zpz_sc01625.1.g00110.1.sm.mkhc, Zpz_sc00187.1.g00290.1.am.mk, Zpz_sc01017.1.g00040.1.am.mk, Zpz_sc01226.1.g00070.1.sm.mk, Zpz_sc02190.1.g00040.1.sm.mkhc, Zpz_sc00037.1.g00170.1.am.mk, Zpz_sc01467.1.g00060.1.sm.mkhc, Zpz_sc00518.1.g00280.1.sm.mkhc, Zpz_sc01147.1.g00030.1.sm.mkhc, Zpz_sc01140.1.g00110.1.sm.mkhc, Zpz_sc00855.1.g00150.1.sm.mk, Zpz_sc00664.1.g00040.1.am.mk, Zpz_sc00291.1.g00240.1.sm.mkhc, Zpz_sc02014.1.g00030.1.am.mkhc, Zpz_sc03658.1.g00030.1.am.mk, Zpz_sc00635.1.g00220.1.am.mkhc, Zpz_sc01133.1.g00010.1.am.mkhc, Zpz_sc01350.1.g00120.1.am.mk, Zpz_sc01109.1.g00190.1.sm.mk, Zpz_sc01505.1.g00090.1.am.mk, Zpz_sc02279.1.g00090.1.am.mk, Zpz_sc00244.1.g00140.1.am.mk, Zpz_sc00286.1.g00240.1.sm.mkhc,
Zpz_sc01367.1.g00010.1.am.mk, Zpz_sc00172.1.g00470.1.am.mk, Zpz_sc00386.1.g00010.1.am.mk, Zpz_sc01489.1.g00060.1.am.mk, Zpz_sc00037.1.g00280.1.sm.mkhc, Zpz_sc02918.1.g00060.1.am.mk, Zpz_sc00809.1.g00170.1.sm.mk, Zpz_sc01454.1.g00130.1.am.mk, Zpz_sc02312.1.g00100.1.am.mk, Zpz_sc00491.1.g00320.1.sm.mkhc, Zpz_sc01746.1.g00050.1.am.mk, Zpz_sc00004.1.g00770.1.sm.mk, Zpz_sc00322.1.g00050.1.sm.mk, Zpz_sc01425.1.g00190.1.sm.mk, Zpz_sc01051.1.g00090.1.sm.mk, Zpz_sc11170.1.g00010.1.am.mk, Zpz_sc00411.1.g00090.1.am.mk, Zpz_sc01700.1.g00070.1.sm.mk, Zpz_sc04729.1.g00030.1.sm.mk, Zpz_sc00234.1.g00340.1.am.mk, Zpz_sc02210.1.g00030.1.sm.mkhc, Zpz_sc01713.1.g00110.1.am.mk, Zpz_sc00033.1.g00040.1.am.mk, Zpz_sc01931.1.g00050.1.am.mk, Zpz_sc06235.1.g00020.1.sm.mkhc,
Zpz_sc00498.1.g00030.1.am.mk, Zpz_sc02864.1.g00050.1.sm.mkhc, Zpz_sc02770.1.g00030.1.am.mk, Zpz_sc05139.1.g00020.1.am.mk, Zpz_sc00124.1.g00540.1.sm.mk, Zpz_sc00251.1.g00110.1.am.mkhc, Zpz_sc00016.1.g00940.1.sm.mkhc, Zpz_sc02240.1.g00110.1.sm.mk, Zpz_sc00588.1.g00370.1.sm.mkhc, Zpz_sc00597.1.g00170.1.am.mk, Zpz_sc01883.1.g00040.1.sm.mk, Zpz_sc00289.1.g00040.1.sm.mkhc, Zpz_sc00097.1.g00550.1.sm.mkhc, Zpz_sc03995.1.g00020.1.am.mk, Zpz_sc05660.1.g00030.1.sm.mkhc, Zpz_sc00414.1.g00020.1.sm.mkhc, Zpz_sc02389.1.g00030.1.am.mk, Zpz_sc05223.1.g00020.1.es.mkhc, Zpz_sc01635.1.g00090.1.am.mkhc, Zpz_sc04679.1.g00040.1.am.mk, Zpz_sc00209.1.g00060.1.sm.mkhc, Zpz_sc00151.1.g00400.1.sm.mk, Zpz_sc01968.1.g00090.1.am.mk, Zpz_sc00389.1.g00170.1.sm.mk, Zpz_sc00657.1.g00330.1.sm.mkhc,
Zpz_sc01161.1.g00150.1.am.mk, Zpz_sc00986.1.g00130.1.sm.mkhc, Zpz_sc00149.1.g00620.1.am.mk, Zpz_sc02138.1.g00010.1.am.mk, Zpz_sc02809.1.g00050.1.sm.mkhc, Zpz_sc00349.1.g00030.1.am.mk, Zpz_sc00928.1.g00190.1.am.mk, Zpz_sc03047.1.g00070.1.am.mk, Zpz_sc00385.1.g00110.1.sm.mkhc, Zpz_sc01287.1.g00130.1.sm.mkhc, Zpz_sc00473.1.g00030.1.sm.mkhc, Zpz_sc00031.1.g00750.1.sm.mk, Zpz_sc00851.1.g00180.1.sm.mkhc, Zpz_sc01291.1.g00160.1.am.mkhc, Zpz_sc01334.1.g00020.1.am.mk, Zpz_sc00517.1.g00080.1.am.mk, Zpz_sc02463.1.g00140.1.sm.mk, Zpz_sc01256.1.g00090.1.sm.mkhc, Zpz_sc00499.1.g00120.1.sm.mk, Zpz_sc00721.1.g00140.1.sm.mkhc, Zpz_sc00522.1.g00240.1.sm.mk, Zpz_sc07749.1.g00010.1.sm.mkhc, Zpz_sc00355.1.g00360.1.sm.mk, Zpz_sc01602.1.g00150.1.es.mkhc, Zpz_sc02896.1.g00020.1.sm.mkhc,
Zpz_sc01482.1.g00200.1.sm.mkhc, Zpz_sc00623.1.g00120.1.es.mkhc, Zpz_sc02364.1.g00020.1.sm.mk, Zpz_sc04512.1.g00040.1.am.mk, Zpz_sc00206.1.g00030.1.sm.mkhc, Zpz_sc08740.1.g00010.1.am.mk, Zpz_sc00224.1.g00070.1.am.mk, Zpz_sc00444.1.g00080.1.am.mk, Zpz_sc04659.1.g00050.1.am.mk, Zpz_sc00150.1.g00070.1.am.mkhc, Zpz_sc03463.1.g00040.1.am.mk, Zpz_sc00388.1.g00060.1.am.mk, Zpz_sc03377.1.g00030.1.am.mk, Zpz_sc03013.1.g00050.1.am.mk, Zpz_sc05300.1.g00010.1.sm.mk, Zpz_sc03872.1.g00020.1.am.mk, Zpz_sc00716.1.g00150.1.sm.mkhc, Zpz_sc01267.1.g00020.1.am.mkhc, Zpz_sc01796.1.g00140.1.sm.mkhc, Zpz_sc04619.1.g00030.1.sm.mk, Zpz_sc01505.1.g00080.1.sm.mk, Zpz_sc00030.1.g00360.1.sm.mkhc, Zpz_sc00536.1.g00030.1.sm.mkhc, Zpz_sc04530.1.g00010.1.sm.mk, Zpz_sc00919.1.g00040.1.am.mk,
Zpz_sc00831.1.g00060.1.sm.mkhc, Zpz_sc00279.1.g00360.1.am.mk, Zpz_sc00951.1.g00050.1.sm.mkhc, Zpz_sc00351.1.g00250.1.sm.mk, Zpz_sc03491.1.g00060.1.sm.mk, Zpz_sc00952.1.g00010.1.sm.mkhc, Zpz_sc00061.1.g00380.1.sm.mk, Zpz_sc00526.1.g00240.1.am.mk, Zpz_sc00675.1.g00170.1.sm.mkhc, Zpz_sc01602.1.g00010.1.sm.mk, Zpz_sc02317.1.g00070.1.sm.mkhc, Zpz_sc01674.1.g00020.1.am.mk, Zpz_sc00050.1.g00560.1.am.mk, Zpz_sc00410.1.g00100.1.sm.mk, Zpz_sc03075.1.g00040.1.sm.mk, Zpz_sc00373.1.g00280.1.sm.mk, Zpz_sc01436.1.g00060.1.sm.mk, Zpz_sc00145.1.g00050.1.am.mk, Zpz_sc03187.1.g00020.1.sm.mkhc, Zpz_sc04248.1.g00030.1.sm.mk, Zpz_sc05601.1.g00010.1.sm.mkhc, Zpz_sc03495.1.g00010.1.am.mk, Zpz_sc00108.1.g00520.1.am.mk, Zpz_sc01723.1.g00050.1.sm.mk, Zpz_sc00268.1.g00190.1.sm.mk

Regulon: Zpz_sc02755.1.g00070.1.am.mk targets
